Organism: Viridothelium virens. Proteins placed by automatic annotation (unreviewed entries).

Member: acyl-CoA oxidase (EC 1.3.3.6). Genes: EV356DRAFT_484049 (A0A6A6HBB0)
  a 2,3-saturated acyl-CoA + O2 = a (2E)-enoyl-CoA + H2O2 [RHEA:38959]

Pathway: peroxisomal fatty acid beta-oxidation (lipid metabolism) in Viridothelium virens.
